Organism: Scytonema hofmannii PCC 7110. Proteins placed by automatic annotation (unreviewed entries).

Sub-pathway: biotin from 7,8-diaminononanoate
Step 1 of 2: dethiobiotin synthase (EC 6.3.3.3). Genes: bioD (WA1_28895, A0A139X5L5)
  (7R,8S)-7,8-diammoniononanoate + CO2 + ATP = (4R,5S)-dethiobiotin + ADP + phosphate + 3 H(+) [RHEA:15805]
  (7R,8S)-8-amino-7-(carboxyamino)nonanoate + ATP = (4R,5S)-dethiobiotin + ADP + phosphate + H(+) [RHEA:63684]
Step 2 of 2: biotin synthase (EC 2.8.1.6). Genes: bioB (WA1_14280, A0A139XEZ6)
  (4R,5S)-dethiobiotin + (sulfur carrier)-SH + 2 reduced [2Fe-2S]-[ferredoxin] + 2 S-adenosyl-L-methionine = (sulfur carrier)-H + biotin + 2 5'-deoxyadenosine + 2 L-methionine + 2 oxidized [2Fe-2S]-[ferredoxin] [RHEA:22060]

Not placed at a step:
Member: 8-amino-7-oxononanoate synthase (EC 2.3.1.47). Genes: WA1_13665 (A0A139XEM8)
  6-carboxyhexanoyl-[ACP] + L-alanine + H(+) = (8S)-8-amino-7-oxononanoate + holo-[ACP] + CO2 [RHEA:42288]
Member: 8-amino-7-oxononanoate carboxylating dehydrogenase (EC 2.6.1.121). Genes: bioU (WA1_41730, A0A139WUY6)
  N(6)-[(2S,3R)-2-amino-8-carboxyoctan-3-yl]-L-lysyl-[protein] + CO2 + NADP(+) + H2O = (7R,8S)-8-amino-7-(carboxyamino)nonanoate + (S)-2-amino-6-oxohexanoyl-[protein] + NADPH + 3 H(+) [RHEA:63668]
  (8S)-8-amino-7-oxononanoate + L-lysyl-[protein] + CO2 = (7R,8S)-8-amino-7-(carboxyamino)nonanoate + (S)-2-amino-6-oxohexanoyl-[protein] + 2 H(+) [RHEA:63660]
  N(6)-[(2S,3R)-2-amino-8-carboxyoctan-3-yl]-L-lysyl-[protein] + CO2 + NAD(+) + H2O = (7R,8S)-8-amino-7-(carboxyamino)nonanoate + (S)-2-amino-6-oxohexanoyl-[protein] + NADH + 3 H(+) [RHEA:63676]
  (8S)-8-amino-7-oxononanoate + L-lysyl-[protein] + NADPH + H(+) = N(6)-[(2S,3R)-2-amino-8-carboxyoctan-3-yl]-L-lysyl-[protein] + NADP(+) + H2O [RHEA:63664]
  (8S)-8-amino-7-oxononanoate + L-lysyl-[protein] + NADH + H(+) = N(6)-[(2S,3R)-2-amino-8-carboxyoctan-3-yl]-L-lysyl-[protein] + NAD(+) + H2O [RHEA:63672]

Pathway: biotin biosynthesis (cofactor biosynthesis) in Scytonema hofmannii PCC 7110.
